MapMan bin: Protein biosynthesis > translation initiation > Pre-Initiation Complex (PIC) module > eIF3 mRNA-to-PIC binding complex
Species: Oryza alta
Database: MapMan bin assignment (PLAZA 5.0)
Identifier: 17.4.1.3
Parent bin: Protein biosynthesis > translation initiation > Pre-Initiation Complex (PIC) module
Child terms with annotated genes: Protein biosynthesis > translation initiation > Pre-Initiation Complex (PIC) module > eIF3 mRNA-to-PIC binding complex > component eIF3a (2); Protein biosynthesis > translation initiation > Pre-Initiation Complex (PIC) module > eIF3 mRNA-to-PIC binding complex > component eIF3j (2); Protein biosynthesis > translation initiation > Pre-Initiation Complex (PIC) module > eIF3 mRNA-to-PIC binding complex > component eIF3k (2); Protein biosynthesis > translation initiation > Pre-Initiation Complex (PIC) module > eIF3 mRNA-to-PIC binding complex > component eIF3l (4); Protein biosynthesis > translation initiation > Pre-Initiation Complex (PIC) module > eIF3 mRNA-to-PIC binding complex > component eIF3m (2); Protein biosynthesis > translation initiation > Pre-Initiation Complex (PIC) module > eIF3 mRNA-to-PIC binding complex > component eIF3b (2); Protein biosynthesis > translation initiation > Pre-Initiation Complex (PIC) module > eIF3 mRNA-to-PIC binding complex > component eIF3c (4); Protein biosynthesis > translation initiation > Pre-Initiation Complex (PIC) module > eIF3 mRNA-to-PIC binding complex > component eIF3d (2); Protein biosynthesis > translation initiation > Pre-Initiation Complex (PIC) module > eIF3 mRNA-to-PIC binding complex > component eIF3e (6); Protein biosynthesis > translation initiation > Pre-Initiation Complex (PIC) module > eIF3 mRNA-to-PIC binding complex > component eIF3f (1); Protein biosynthesis > translation initiation > Pre-Initiation Complex (PIC) module > eIF3 mRNA-to-PIC binding complex > component eIF3g (4); Protein biosynthesis > translation initiation > Pre-Initiation Complex (PIC) module > eIF3 mRNA-to-PIC binding complex > component eIF3h (2); Protein biosynthesis > translation initiation > Pre-Initiation Complex (PIC) module > eIF3 mRNA-to-PIC binding complex > component eIF3i (3)

Protein biosynthesis > translation initiation > Pre-Initiation Complex (PIC) module > eIF3 mRNA-to-PIC binding complex > component eIF3a (2):
GWHGAZTO053044, GWHGAZTO041478

Protein biosynthesis > translation initiation > Pre-Initiation Complex (PIC) module > eIF3 mRNA-to-PIC binding complex > component eIF3j (2):
GWHGAZTO016339 GWHGAZTO068070

Protein biosynthesis > translation initiation > Pre-Initiation Complex (PIC) module > eIF3 mRNA-to-PIC binding complex > component eIF3k (2):
GWHGAZTO000808, GWHGAZTO022452

Protein biosynthesis > translation initiation > Pre-Initiation Complex (PIC) module > eIF3 mRNA-to-PIC binding complex > component eIF3l (4):
GWHGAZTO054017, GWHGAZTO082439, GWHGAZTO040491, GWHGAZTO033369

Protein biosynthesis > translation initiation > Pre-Initiation Complex (PIC) module > eIF3 mRNA-to-PIC binding complex > component eIF3m (2):
GWHGAZTO027740, GWHGAZTO077618

Protein biosynthesis > translation initiation > Pre-Initiation Complex (PIC) module > eIF3 mRNA-to-PIC binding complex > component eIF3b (2):
GWHGAZTO009909 GWHGAZTO062152

Protein biosynthesis > translation initiation > Pre-Initiation Complex (PIC) module > eIF3 mRNA-to-PIC binding complex > component eIF3c (4):
- GWHGAZTO068081
- GWHGAZTO041881
- GWHGAZTO016349
- GWHGAZTO089576

Protein biosynthesis > translation initiation > Pre-Initiation Complex (PIC) module > eIF3 mRNA-to-PIC binding complex > component eIF3d (2):
GWHGAZTO085136 GWHGAZTO036215

Protein biosynthesis > translation initiation > Pre-Initiation Complex (PIC) module > eIF3 mRNA-to-PIC binding complex > component eIF3e (6):
GWHGAZTO042208, GWHGAZTO044050, GWHGAZTO089872, GWHGAZTO090298, GWHGAZTO042626, GWHGAZTO044047

Protein biosynthesis > translation initiation > Pre-Initiation Complex (PIC) module > eIF3 mRNA-to-PIC binding complex > component eIF3f (1):
GWHGAZTO032343

Protein biosynthesis > translation initiation > Pre-Initiation Complex (PIC) module > eIF3 mRNA-to-PIC binding complex > component eIF3g (4):
GWHGAZTO021183, GWHGAZTO021184, GWHGAZTO072790, GWHGAZTO072791

Protein biosynthesis > translation initiation > Pre-Initiation Complex (PIC) module > eIF3 mRNA-to-PIC binding complex > component eIF3h (2):
- GWHGAZTO078815
- GWHGAZTO029138

Protein biosynthesis > translation initiation > Pre-Initiation Complex (PIC) module > eIF3 mRNA-to-PIC binding complex > component eIF3i (3):
GWHGAZTO033579, GWHGAZTO047823, GWHGAZTO094403
